Organism: Duganella fentianensis. Proteins placed by automatic annotation (unreviewed entries).

Sub-pathway: (S)-tetrahydrodipicolinate from L-aspartate
Step 1 of 4: aspartate kinase (EC 2.7.2.4). Genes: GTP23_06605 (A0A845HTH8)
  L-aspartate + ATP = 4-phospho-L-aspartate + ADP [RHEA:23776]
Step 2 of 4: aspartate-semialdehyde dehydrogenase (EC 1.2.1.11). Genes: asd (GTP23_04730, A0A845HXB9)
  L-aspartate 4-semialdehyde + phosphate + NADP(+) = 4-phospho-L-aspartate + NADPH + H(+) [RHEA:24284]
Step 3 of 4: 4-hydroxy-tetrahydrodipicolinate synthase (EC 4.3.3.7). Genes: dapA (GTP23_04595, A0A845HTJ9)
  L-aspartate 4-semialdehyde + pyruvate = (2S,4S)-4-hydroxy-2,3,4,5-tetrahydrodipicolinate + H2O + H(+) [RHEA:34171]
Step 4 of 4: 4-hydroxy-tetrahydrodipicolinate reductase (EC 1.17.1.8). Genes: dapB (GTP23_00570, A0A845HYJ5)
  (S)-2,3,4,5-tetrahydrodipicolinate + NADP(+) + H2O = (2S,4S)-4-hydroxy-2,3,4,5-tetrahydrodipicolinate + NADPH + H(+) [RHEA:35331]
  (S)-2,3,4,5-tetrahydrodipicolinate + NAD(+) + H2O = (2S,4S)-4-hydroxy-2,3,4,5-tetrahydrodipicolinate + NADH + H(+) [RHEA:35323]

Sub-pathway: LL-2,6-diaminopimelate from (S)-tetrahydrodipicolinate (succinylase route)
Step 1 of 3: 2,3,4,5-tetrahydropyridine-2,6-dicarboxylate N-succinyltransferase (EC 2.3.1.117). Genes: dapD (GTP23_09300, A0A845HZM3)
  (S)-2,3,4,5-tetrahydrodipicolinate + succinyl-CoA + H2O = (S)-2-succinylamino-6-oxoheptanedioate + CoA [RHEA:17325]
Step 3 of 3: succinyl-diaminopimelate desuccinylase (EC 3.5.1.18). Genes: dapE (GTP23_09265, A0A845HVU7), GTP23_18560 (A0A845I0P0)
  N-succinyl-(2S,6S)-2,6-diaminopimelate + H2O = (2S,6S)-2,6-diaminopimelate + succinate [RHEA:22608]

Sub-pathway: DL-2,6-diaminopimelate from LL-2,6-diaminopimelate
Step 1 of 1: diaminopimelate epimerase (EC 5.1.1.7). Genes: dapF (GTP23_15445, A0A845HYI7)
  (2S,6S)-2,6-diaminopimelate = meso-2,6-diaminopimelate [RHEA:15393]

Sub-pathway: L-lysine from DL-2,6-diaminopimelate
Step 1 of 1: diaminopimelate decarboxylase (EC 4.1.1.20). Genes: lysA (GTP23_16130, A0A845I502)
  meso-2,6-diaminopimelate + H(+) = L-lysine + CO2 [RHEA:15101]

Pathway: L-lysine biosynthesis via DAP pathway (amino-acid biosynthesis) in Duganella fentianensis.
